MapMan bin: Amino acid metabolism > degradation > threonine > threonine aldolase
Species: Chenopodium quinoa
Database: MapMan bin assignment (PLAZA 5.0)
Identifier: 4.2.5.1
Parent bin: Amino acid metabolism > degradation > threonine

Genes assigned to this bin (2):
- AUR62004850
- LOC110704567 (probable low-specificity L-threonine aldolase 1)
